Organism: Cucumis sativus
Source: MapMan bin assignment (MapMan store resource 536)

Core components (9):
csav3_1g003250, csav3_3g009890, csav3_6g015200, csav3_2g004020, csav3_6g006350, csav3_3g012640, csav3_7g022150, csav3_6g050270, csav3_2g013690

Associated factors (16):
csav3_6g032020, csav3_2g019360, csav3_7g000170, csav3_7g003320, csav3_2g014280, csav3_7g034590, csav3_6g049860, csav3_3g033750, csav3_3g033070, csav3_2g014290, csav3_5g010160, csav3_3g048630, csav3_1g004780, csav3_3g006760, csav3_1g046090, csav3_2g030990

MapMan bin: Chromatin organisation > post-translational histone modification > PRC1 bifunctional histone ubiquitination and methylation reader complex
Identifier: 12.3.4
Parent bin: Chromatin organisation > post-translational histone modification
Child terms with annotated genes: Chromatin organisation > post-translational histone modification > PRC1 bifunctional histone ubiquitination and methylation reader complex > core components (9); Chromatin organisation > post-translational histone modification > PRC1 bifunctional histone ubiquitination and methylation reader complex > associated factors (16)
